One subsystem of EMBL GEMs Pseudorhodobacter aquimaris KCTC 23043, a genome-scale metabolic model of Pseudorhodobacter aquimaris KCTC 23043: 3 reactions and 4 genes.
The model file names no subsystems; reactions are grouped by the subsystem or pathway that their identifiers have in BiGG, VMH, KEGG or MetaCyc, so a group may be only a fragment of its pathway.

1. Dehydrogluconokinase, EC 2.7.1.13
   ATP + 2 H+ + 2-Dehydro-D-gluconate → ADP + 6-Phospho-2-dehydro-D-gluconate  (cytosol)
   Genes: WP_050528269.1

2. Phosphogluconate 2 dehydrogenase, EC 1.1.1.43
   NADPH + 6-Phospho-2-dehydro-D-gluconate ⇌ 6-Phospho-D-gluconate + 2 H+ + NADP+  (cytosol)
   Genes: WP_050528520.1

3. GADktpp, EC 1.1.99.3
   FAD [cytosol] + D-Gluconate [periplasm] ⇌ FADH2 [cytosol] + 2-Dehydro-D-gluconate [periplasm]
   Genes: WP_050526582.1 and WP_050526583.1

Subsystem: Glycolysis